Methionine Metabolism in Mycobacterium setense DSM 45070
Subsystem of EMBL GEMs Mycobacterium setense DSM 45070, a genome-scale metabolic model of Mycobacterium setense DSM 45070. It holds 19 reactions and 12 genes.
The model file names no subsystems; reactions are grouped by the subsystem or pathway that their identifiers have in BiGG, VMH, KEGG or MetaCyc, so a group may be only a fragment of its pathway.

1. Homoserine O trans acetylase (HSERTA), EC 2.3.1.31
   Acetyl-CoA + L-Homoserine <=> Coenzyme A + O Acetyl L homoserine  (cytosol)
   Genes: WP_039378274.1

2. O acetylhomoserine  thiol  lyase (AHSERL2), EC 2.5.1.49
   Hydrogen sulfide + O Acetyl L homoserine => Acetate + H+ + L-Homocysteine  (cytosol)

3. Adenosylhomocysteinase (AHCi), EC 3.3.1.1
   S-Adenosyl-L-homocysteine + H2O <=> Adenosine + L-Homocysteine  (cytosol)
   Genes: WP_039317580.1

4. Cystathionine beta synthase (CYSTS), EC 4.2.1.22
   L-Homocysteine + L-Serine => L-Cystathionine + H2O  (cytosol)
   Genes: WP_039381516.1

5. Cystathionine g lyase (CYSTGL), EC 4.4.1.1
   L-Cystathionine + H2O => 2-Oxobutanoate + L-Cysteine + Ammonium  (cytosol)
   Genes: WP_039378954.1

6. O-succinylhomoserine lyase (L-cysteine) (SHSL1), EC 2.5.1.48
   L-Cysteine + O-Succinyl-L-homoserine => L-Cystathionine + H+ + Succinate  (cytosol)
   Genes: WP_039378954.1 or (WP_039381511.1 and WP_082017400.1)

7. Cystathionine b-lyase (CYSTL), EC 4.4.1.8
   L-Cystathionine + H2O => L-Homocysteine + Ammonium + Pyruvate  (cytosol)
   Genes: WP_052235715.1

8. Homocysteine S-methyltransferase (HCYSMT), EC 2.1.1.10
   S-Adenosyl-L-methionine + L-Homocysteine => S-Adenosyl-L-homocysteine + H+ + L-Methionine  (cytosol)
   Genes: WP_039377558.1

9. Cytosine 5 methyltransferase (CYTOM), EC 2.1.1.37
   S-Adenosyl-L-methionine + Cytosine <=> S-Adenosyl-L-homocysteine + H+ + 5-Methylcytosine  (cytosol)

10. Methionine adenosyltransferase (METAT), EC 2.5.1.6
   ATP + H2O + L-Methionine => S-Adenosyl-L-methionine + Phosphate + Diphosphate  (cytosol)
   Genes: WP_039319712.1

11. Methionine oxidation (spontaneous) (METOX1s)
   Hydrogen peroxide + L-Methionine => H2O + L-Methionine Sulfoxide  (cytosol)
   Genes: none (spontaneous)

12. L-methionine-S-oxide reductase (METSOXR1), EC 1.8.4.14
   L-Methionine Sulfoxide + Reduced thioredoxin => H2O + L-Methionine + Oxidized thioredoxin  (cytosol)
   Genes: WP_039326344.1

13. Methionine oxidation 2 (spontaneous) (METOX2s)
   Hydrogen peroxide + L-Methionine => H2O + L-methionine-R-sulfoxide  (cytosol)
   Genes: none (spontaneous)

14. L-methionine-R-sulfoxide reductase (METSOXR2), EC 1.8.4.14
   L-methionine-R-sulfoxide + Reduced thioredoxin => H2O + L-Methionine + Oxidized thioredoxin  (cytosol)
   Genes: WP_039319418.1

15. Methionine synthase (METS), EC 2.1.1.13
   5-Methyltetrahydrofolate + L-Homocysteine => H+ + L-Methionine + 5,6,7,8-Tetrahydrofolate  (cytosol)
   Genes: WP_039381079.1

16. METS (METS_1), EC 2.1.1.13
   5-Methyltetrahydrofolate + L-Homocysteine => L-Methionine + 5,6,7,8-Tetrahydrofolate  (cytosol)
   Genes: WP_039381079.1

17. Homoserine O-succinyltransferase (HSST), EC 2.3.1.46
   L-Homoserine + Succinyl-CoA => Coenzyme A + O-Succinyl-L-homoserine  (cytosol)

18. O-succinylhomoserine lyase (H2S) (SHSL2r), EC 2.5.1.48
   Hydrogen sulfide + O-Succinyl-L-homoserine => H+ + L-Homocysteine + Succinate  (cytosol)
   Genes: WP_039378954.1

19. O succinylhomoserine lyase  elimination   reversible (SHSL4r), EC 4.2.99.9
   H2O + O-Succinyl-L-homoserine => 2-Oxobutanoate + H+ + Ammonium + Succinate  (cytosol)
   Genes: WP_039378954.1 or (WP_039381511.1 and WP_082017400.1)

Genes: WP_039317580.1, WP_039378954.1, WP_052235715.1, WP_039381516.1, WP_039377558.1, WP_039378274.1, WP_039319712.1, WP_039381079.1, WP_039326344.1, WP_039319418.1, WP_039381511.1, WP_082017400.1